Biotin biosynthesis in Thalassomonas viridans XOM25

Genome GCF_000948985.2 (Gammaproteobacteria); 6 of 8 orthologous groups present.

- UbiE, Ubiquinone/menaquinone biosynthesis C-methylase UbiE/MenG (COG2226): SG34_RS00945 (WP_044838070.1, 259 aa), SG34_RS03365 (WP_044840478.1, 471 aa), SG34_RS10260 (WP_044839539.1, 244 aa), SG34_RS12745 (WP_044837054.1, 271 aa), SG34_RS14130 (WP_044838149.1, 266 aa), SG34_RS14440 (WP_044838703.1, 261 aa), SG34_RS16170 (WP_044841623.1, 271 aa), SG34_RS20820 (WP_274038356.1, 191 aa), SG34_RS31030 (WP_274038678.1, 3694 aa), SG34_RS31185 (WP_044841061.1, 194 aa), SG34_RS32440 (WP_084724058.1, 219 aa)
- BioF, 7-keto-8-aminopelargonate synthetase (COG0156; EC 2.3.1.47): SG34_RS01130 (WP_044838101.1, 397 aa), SG34_RS14435 (WP_044838704.1, 385 aa), SG34_RS17270 (WP_053046528.1, 414 aa), SG34_RS31545 (WP_044837586.1, 398 aa)
- BioA, Adenosylmethionine-8-amino-7-oxononanoate aminotransferase (COG0161; EC 2.6.1.62): SG34_RS14425 (WP_044838706.1, 433 aa)
- BioD, Dethiobiotin synthetase (COG0132; EC 6.3.3.3): SG34_RS14445 (WP_044838702.1, 222 aa)
- BioB, Biotin synthase (COG0502; EC 2.8.1.6): SG34_RS14430 (WP_044838705.1, 357 aa)
- BirA2, Biotin-protein ligase (COG0340; EC 6.3.4.15): SG34_RS01760 (WP_044841591.1, 329 aa)
Not found in this genome: CypX (COG2124), BioW (COG1424)
